Organism: Patiriisocius marinistellae. Proteins placed by automatic annotation (unreviewed entries).

Sub-pathway: 7,8-diaminononanoate from 8-amino-7-oxononanoate (SAM route)
Step 1 of 1: adenosylmethionine--8-amino-7-oxononanoate transaminase (EC 2.6.1.62). Genes: bioA (ULMS_01420, A0A5J4FUG1)
  (8S)-8-amino-7-oxononanoate + S-adenosyl-L-methionine = S-adenosyl-4-methylsulfanyl-2-oxobutanoate + (7R,8S)-7,8-diammoniononanoate [RHEA:16861]

Sub-pathway: biotin from 7,8-diaminononanoate
Step 1 of 2: dethiobiotin synthase (EC 6.3.3.3). Genes: bioD (ULMS_01430, A0A5J4FX74)
  (7R,8S)-7,8-diammoniononanoate + CO2 + ATP = (4R,5S)-dethiobiotin + ADP + phosphate + 3 H(+) [RHEA:15805]
Step 2 of 2: biotin synthase (EC 2.8.1.6). Genes: bioB (ULMS_01390, A0A5J4FY75)
  (4R,5S)-dethiobiotin + (sulfur carrier)-SH + 2 reduced [2Fe-2S]-[ferredoxin] + 2 S-adenosyl-L-methionine = (sulfur carrier)-H + biotin + 2 5'-deoxyadenosine + 2 L-methionine + 2 oxidized [2Fe-2S]-[ferredoxin] [RHEA:22060]

Pathway: biotin biosynthesis (cofactor biosynthesis) in Patiriisocius marinistellae.
